resveratrol biosynthesis

Organism: Arabidopsis halleri
Source: AhalleriCyc enzyme list, placed on PMN pathways by enzyme name (computationally predicted pathway/genome database)

Reaction steps:
1. 2 H+ + (E)-4-coumaroyl-CoA + H2O + 3 malonyl-CoA => 4 coenzyme A + 3 CO2 + p-coumaroyltriacetate (EC 2.3.1; RXN-7577)
   no enzyme is linked to this step in the database
2. H+ + (E)-4-coumaroyl-CoA + 2 malonyl-CoA => bis-noryangonin + 3 coenzyme A + 2 CO2 (EC 2.3.1; RXN-7575)
   enzyme: bis-noryangonin synthase, encoded by Ah7G04140, Ah16U00080, Ah22U00240
3. 3 H+ + (E)-4-coumaroyl-CoA + 3 malonyl-CoA => trans-resveratrol + 4 coenzyme A + 4 CO2 (EC 2.3.1.95; RXN-87)
   no enzyme is linked to this step in the database
4. p-coumaroyltriacetate => p-coumaroyltriacetic acid lactone + H2O (RXN-7578; spontaneous)
   follows step 1

Genes (3): Ah7G04140, Ah16U00080, Ah22U00240

Identifier: PWY-84
Pathway class: Stilbene Biosynthesis; Stilbene Phytoalexin Biosynthesis
Linked pathways: (E)-4-coumaroyl-CoA -> phenylpropanoid biosynthesis
Evidence in the reference record: computational

Summary (from the reference record of this pathway):
General background: Resveratrol (3,5,4'-trihydroxystilbene) is the major polyphenol produced in a restricted number of plant genera with Vitis, Arachis and Pinus as the prime representatives where it is formed as a general response to biotic and abiotic stress. Resveratrol has been recognized as a stilbene-type phytoalexin [PMID 8421520] [PMID 9127691] and represents a parent compound of a family of molecules such as glucosides (e.g. piceid) [PMID 12697026], methylated derivatives (e.g. pterostilbene) and oligomers (α-viniferin, ε-viniferin) [PMID 10552833] with some of them expressing a higher fungicide toxicity than resveratrol itself. The enzyme, stilbene synthase (STS), catalyzing the formation of either resveratrol from p-coumaryl-CoA and/or pinosylvin (pinosylvin metabolism) from cinnamoyl-CoA belongs to the plant specific polyketide synthases and is closely related to the chalcone synthase(s) (CHS) [PMID 2033084] [PMID 8083886]. However, and although both enzymes use the same condensation mechanism up to the tetraketide intermediate the ring closure is different leading to resveratrol via a aldol-type cyclization and decarboxylation (STS) and to naringenin chalcone by means of a Claisen-type cyclization (CHS) [PMID 11432743]. While chalcone synthase is present in most higher plants stilbene synthase has a much more resticted distribution in the plant kingdom. It has been demonstrated that CHS and STS share a high similarity on the DNA and protein level [PMID 2450022] and that the enzyme(s) activity and specificity can be altered by just a few changes on the nucleotide level [PMID 2200709] [PMID 2033084] [PMID 1400374] [PMID 8083886]. Stilbenes have been shown to possess a number of attributes that makes them a desirable compound class for genetic engineering. The introduction of stilbene synthase to plant species devoid of this enzymes leads to the formation of resveratrol [PMID 2103451] and its 3-O-glucosid (piceid) [PMID 8421520], at the same time diminishing the content of the antinutritive sinapate esters in Brassica napus [PMID 16160820] (sinapate ester biosynthesis) or enhancing the tolerance against the grapevine mold Botrytis cinera [PMID 11432907]. The often observed glucosylation of resveratrol has been discussed as protective measure to prevent molecules from enzymic oxidation and therefore extending the half-life of these compounds in the cell [PMID 12697026]. The increase or introduction of resveratrol and its derivatives in plants is highly beneficial for the human diet since stilbenes have been demonstrated to have cardioprotective effects and anticancer properties [PMID 15517885] [PMID 9127691]. About the pathway: Resveratrol is synthesized from p-coumaroyl-CoA and 3 molecules of malonyl-CoA. The enzyme stilbene (or resveratrol) synthase is not very specific and can also accept other CoA esters, aliphatic as well as aromatic ones as primers for poylyketide synthesis including substrates not being present in plants [PMID 12620343] [PMID 11432743]. It is therefore considered as one of the major generators of carbon skeleton diversity in natural products. A common observation for this type of reactions is the occurrence of derailment products such as bis-noryangonin and p-coumaroyltriacetic acid lactone. The formation of bis-noryangonin has been detected in most stilbene synthase catalyzed reactions [PMID 12620343] [PMID 11432743] and has been described as an artificial bye-product of the chalcone/stilbene synthase reaction after the addition of 2 malonyl-CoA [PMID 1155951]. However, the enzyme responsible for the catalysis of bisnoryangonin, i.e. styrylpyrone synthase has been partially purified from Equisetum arvense and demonstrated to be different from chalcone oder stilbene synthase. The enzyme also accepts with lower efficiency caffeoyl-CoA which leads to the formation of hispidin (hispidin) representing another styrylpyrone detected in this more primitive gametophyte. The formation of p-coumaroyltriacetic acid lactone is catalyzed by a novel enzyme distinct from stilbene synthase [PMID 10469148]. The enzyme converts p-coumaryl-CoA and 3 molecules of malonyl-CoA to a novel pyrone, a linear tetraketide which has been elongated but not cyclized, i.e. p-coumaroyltriacetate. The final cyclization to p-coumaryltriacetic acid lactone occurs spontaneously.
